# Secondary metabolism > phenolics > flavonoid biosynthesis > anthocyanidins > leucoanthocyanidin reductase

Organism: Punica granatum
Source: MapMan bin assignment (PLAZA 5.0)

Genes assigned to this bin (2):
- PGR102G2754
- PGR119G1017

Identifier: 9.2.2.10.4
Parent bin: Secondary metabolism > phenolics > flavonoid biosynthesis > anthocyanidins
